Ubiquinone biosynthesis in Auxenochlorella protothecoides

Class: Cofactor biosynthesis. Proteins placed by automatic annotation (unreviewed entries).

Member: 2-methoxy-6-polyprenyl-1,4-benzoquinol methylase (EC 2.1.1.201). Genes: COQ5 (F751_0320, A0A087SB58)
  a 2-methoxy-6-(all-trans-polyprenyl)benzene-1,4-diol + S-adenosyl-L-methionine = a 5-methoxy-2-methyl-3-(all-trans-polyprenyl)benzene-1,4-diol + S-adenosyl-L-homocysteine + H(+) [RHEA:28286]
Member: 4-hydroxybenzoate polyprenyltransferase (EC 2.5.1.39). Genes: F751_6590 (A0A087SPF5)
  an all-trans-polyprenyl diphosphate + 4-hydroxybenzoate = a 4-hydroxy-3-(all-trans-polyprenyl)benzoate + diphosphate [RHEA:44504]
Member: 4-hydroxy-3-methoxy-5-polyprenylbenzoate decarboxylase (EC 4.1.1.130). Genes: F751_0896 (A0A087SI04)
  a 4-hydroxy-3-methoxy-5-(all-trans-polyprenyl)benzoate + H(+) = a 2-methoxy-6-(all-trans-polyprenyl)phenol + CO2 [RHEA:81179]
